Histidine metabolism in Cupriavidus metallidurans CH34
Subsystem of AGORA2 Cupriavidus metallidurans CH34, a genome-scale metabolic model of Cupriavidus metallidurans CH34, version 2.01. It holds 18 reactions and 28 genes.

1. ATP phosphoribosyltransferase (ATPPRT), EC 2.4.2.17
   ATP + 5-Phospho-alpha-D-ribose 1-diphosphate => Diphosphate + 1-(5-Phosphoribosyl)-ATP  (cytosol)
   Genes: 266264.4.2495_2.peg

2. phosphoribosyl-ATP pyrophosphatase (PRATPP), EC 3.6.1.31
   H2O + 1-(5-Phosphoribosyl)-ATP => H+ + Diphosphate + 1-(5-Phosphoribosyl)-AMP  (cytosol)
   Genes: 266264.4.3631_4.peg

3. phosphoribosyl-AMP cyclohydrolase (PRAMPC), EC 3.5.4.19
   H2O + 1-(5-Phosphoribosyl)-AMP => 1-(5-Phosphoribosyl)-5-[(5-phosphoribosylamino)methylideneamino]imidazole-4-carboxamide  (cytosol)
   Genes: 266264.4.3632_5.peg

4. 1-(5-phosphoribosyl)-5-[(5-phosphoribosylamino)methylideneamino)imidazole-4-carboxamide isomerase (PRMICI), EC 5.3.1.16
   1-(5-Phosphoribosyl)-5-[(5-phosphoribosylamino)methylideneamino]imidazole-4-carboxamide <=> 5-[(5-phospho-1-deoxyribulos-1-ylamino)methylideneamino]-1-(5-phosphoribosyl)imidazole-4-carboxamide  (cytosol)
   Genes: 266264.4.3634_6.peg

5. histidinol-phosphatase (HISTP), EC 3.1.3.15
   H2O + L-Histidinol phosphate => L-Histidinol + phosphate  (cytosol)
   Genes: 266264.4.850.peg

6. histidinol dehydrogenase (HISTD), EC 1.1.1.23
   H2O + L-Histidinol + 2 NAD+ => 3 H+ + L-histidine + 2 NADH  (cytosol)
   Genes: 266264.4.3639_15.peg

7. Histidase (HISD), EC 4.3.1.3
   L-histidine => Ammonium + Urocanate  (cytosol)
   Genes: RMET_RS14315 or RMET_RS25865

8. Urocanase (URCN), EC 4.2.1.49
   H2O + Urocanate => 4-Imidazolone-5-propanoate  (cytosol)
   Genes: RMET_RS14310 or RMET_RS25870

9. Imidazolonepropionase (IZPN), EC 3.5.2.7
   4-Imidazolone-5-propanoate + H2O => N-Formimidoyl-L-glutamate + H+  (cytosol)
   Genes: RMET_RS14300

10. formimidoylglutamase (FGLU), EC 3.5.3.8
   N-Formimidoyl-L-glutamate + H2O + H+ => Formamide + L-glutamate  (cytosol)
   Genes: RMET_RS25855

11. Histidinol-phosphate aminotransferase (EC 2.6.1.9) (HSTPTr)
   2-Oxoglutarate + L-Histidinol phosphate <=> L-glutamate + 3-(Imidazol-4-yl)-2-oxopropyl phosphate  (cytosol)
   Genes: 266264.4.3638_9.peg

12. Nforglu[c] amidohydrolase (NFORGLUAH), EC 3.5.1.68
   H2O + N-Formyl-L-glutamate <=> Formate + L-glutamate  (cytosol)
   Genes: RMET_RS14290

13. N-Formimino-L-glutamate iminohydrolase (NFLGLNH), EC 3.5.3.8
   N-Formimidoyl-L-glutamate + H2O + H+ <=> N-Formyl-L-glutamate + Ammonium  (cytosol)
   Genes: RMET_RS14295

14. L-histidinol:NAD+ oxidoreductase (HISTDOX)
   L-Histidinol + NAD+ <=> H+ + L-Histidinal + NADH  (cytosol)
   Genes: RMET_RS16290

15. L-histidinal:NAD+ oxidoreductase (HISTLOX)
   H2O + L-Histidinal + NAD+ => 2 H+ + L-histidine + NADH  (cytosol)
   Genes: RMET_RS16290

16. imidazoleglycerol-phosphate dehydratase (IGPDH), EC 4.2.1.19
   D-erythro-1-(Imidazol-4-yl)glycerol 3-phosphate => H2O + 3-(Imidazol-4-yl)-2-oxopropyl phosphate  (cytosol)
   Genes: 266264.4.3637_8.peg

17. Imidazole Acetaldeyde Dehydrogenase (IMACTD), EC 1.2.1.3
   H2O + imidazole-4-acetaldehyde + NAD+ => 2 H+ + imidazol-4-ylacetate + NADH  (cytosol)
   Genes: RMET_RS00805 or RMET_RS03415 or RMET_RS26265 or RMET_RS20515 or RMET_RS09510 or RMET_RS22830 or RMET_RS27685 or RMET_RS24920 or RMET_RS08165 or RMET_RS28325

18. iad[c] amidohydrolase (INHINDH), EC 3.5.1.4
   H2O + Indole-3-acetamide => indole-3-acetate + Ammonium  (cytosol)
   Genes: RMET_RS22855